Pathway: Virion - Herpesvirus - Zootoca vivipara (common lizard)
KEGG pathway zvi03266
Organism: Zootoca vivipara (common lizard) (Eukaryotes > Animals > Reptiles > Squamata)
Derived from the reference map by orthology, which does not show that the pathway is active here.
Class: Genetic Information Processing > Information processing in viruses

## Genes
- IDE (118096665): insulin-degrading enzyme isoform X1 [K01408; EC 3.4.24.56]
- TNFRSF14 (118087510): tumor necrosis factor receptor superfamily member 14 isoform X1 [K05152]
- NECTIN1 (118097287): nectin-1 [K06081]
- ITGA5 (118078121): integrin alpha-5 isoform X1 [K06484]
- ITGB3 (118095102): integrin beta-3 [K06493]
- NECTIN2 (118086181): nectin-2 isoform X1 [K06531]
- IGF2R (118081959): cation-independent mannose-6-phosphate receptor isoform X1 [K06564]
- 118095144: paired immunoglobulin-like type 2 receptor [K15411]
